Organism: Dioscorea dumetorum
Source: MapMan bin assignment (PLAZA 5.0)

Importomer system (23):
DDU693G0106 DDU272G0165 DDU728G0013 DDU314G0139 DDU305G0025 DDU535G0006 DDU727G0020 DDU305G0019 DDU506G0312 DDU689G0291 DDU512G0367 DDU888G0068 DDU550G0605 DDU512G0055 DDU473G0004 DDU305G0007 DDU272G0531 DDU285G0018 DDU407G0530 DDU739G0112 DDU521G0107 DDU244G0009 DDU509G0216

PEX19 insertion system (7):
DDU469G0293, DDU224G0003, DDU748G0026, DDU512G0034, DDU195G0001, DDU593G0016, DDU102G0122

MapMan bin: Protein translocation > peroxisome
Identifier: 23.4
Parent bin: Protein translocation
Child terms with annotated genes: Protein translocation > peroxisome > importomer translocation system (23); Protein translocation > peroxisome > PEX19 insertion system (7)
